Organism: Streptococcus parasanguinis ATCC 15912. Proteins placed by automatic annotation (unreviewed entries).

Member: thymidylate synthase (EC 2.1.1.45). Genes: thyA (HMPREF0833_10582, F8DHC3)
  dUMP + (6R)-5,10-methylene-5,6,7,8-tetrahydrofolate = 7,8-dihydrofolate + dTMP [RHEA:12104]

Pathway: dTTP biosynthesis (pyrimidine metabolism) in Streptococcus parasanguinis ATCC 15912.
